EMBL GEMs Thermoleophilum album ATCC 35263: Pentose phosphate pathway
Organism: Thermoleophilum album ATCC 35263
9 reactions and 7 genes.
The model file names no subsystems; reactions are grouped by the subsystem or pathway that their identifiers have in BiGG, VMH, KEGG or MetaCyc, so a group may be only a fragment of its pathway.

reaction | equation | compartment | EC | gene rule | PMID
G6PBDH: Beta-D-Glucose-6-phosphate NADP+ 1-oxoreductase | NADP+ + Beta D glucose 6 phosphate -> 6-phospho-D-glucono-1,5-lactone + H+ + NADPH | cytosol | 1.1.1.49 | WP_093117549.1 | -
G6PDH2r: Glucose 6-phosphate dehydrogenase | D-Glucose 6-phosphate + NADP+ <-> 6-phospho-D-glucono-1,5-lactone + H+ + NADPH | cytosol | 1.1.1.49 | WP_093117549.1 | -
PGL: 6-phosphogluconolactonase | 6-phospho-D-glucono-1,5-lactone + H2O -> 6-Phospho-D-gluconate + H+ | cytosol | 3.1.1.31 | - | -
GND: Phosphogluconate dehydrogenase | 6-Phospho-D-gluconate + NADP+ -> CO2 + NADPH + D-Ribulose 5-phosphate | cytosol | 1.1.1.44 | WP_093117547.1 | -
RPE: Ribulose 5-phosphate 3-epimerase | D-Ribulose 5-phosphate <-> D-Xylulose 5-phosphate | cytosol | 5.1.3.1 | WP_093115889.1 | -
TKT1: Transketolase | Alpha-D-Ribose 5-phosphate + D-Xylulose 5-phosphate <-> Glyceraldehyde 3-phosphate + Sedoheptulose 7-phosphate | cytosol | 2.2.1.1 | WP_093117543.1 | -
TALA: Transaldolase | Glyceraldehyde 3-phosphate + Sedoheptulose 7-phosphate <-> D-Erythrose 4-phosphate + D-Fructose 6-phosphate | cytosol | 2.2.1.2 | WP_093117545.1 | -
TKT2: Transketolase | D-Erythrose 4-phosphate + D-Xylulose 5-phosphate <-> D-Fructose 6-phosphate + Glyceraldehyde 3-phosphate | cytosol | 2.2.1.1 | WP_093117543.1 | -
RPI: Ribose-5-phosphate isomerase | Alpha-D-Ribose 5-phosphate <-> D-Ribulose 5-phosphate | cytosol | 5.3.1.6 | WP_093115898.1 or WP_093118530.1 | -